Organism: Canis lupus familiaris

Ligands in cell-cell communication lists:
TGFB1 (Transforming growth factor beta-1 proprotein): listed by ConnectomeDB2025; inferred from the human pair; PMID 15247411

Receptor: VASN